Fatty acid beta-oxidation in Fischerella thermalis JSC-11

Class: Lipid metabolism. Proteins placed by automatic annotation (unreviewed entries).

Member: long-chain-acyl-CoA dehydrogenase (EC 1.3.8.8); medium-chain acyl-CoA dehydrogenase (EC 1.3.8.7). Genes: FJSC11DRAFT_1800 (G6FSQ3)
  a long-chain 2,3-saturated fatty acyl-CoA + oxidized [electron-transfer flavoprotein] + H(+) = a long-chain (2E)-enoyl-CoA + reduced [electron-transfer flavoprotein] [RHEA:17721]
  a medium-chain 2,3-saturated fatty acyl-CoA + oxidized [electron-transfer flavoprotein] + H(+) = a medium-chain (2E)-enoyl-CoA + reduced [electron-transfer flavoprotein] [RHEA:14477]
Member: 3-hydroxyacyl-CoA dehydrogenase (EC 1.1.1.35). Genes: FJSC11DRAFT_1798 (G6FSQ1)
  a (3S)-3-hydroxyacyl-CoA + NAD(+) = a 3-oxoacyl-CoA + NADH + H(+) [RHEA:22432]
